L-methionine biosynthesis via salvage pathway in Mesorhizobium delmotii

Class: Amino-acid biosynthesis. Proteins placed by automatic annotation (unreviewed entries).

Sub-pathway: L-methionine from S-methyl-5-thio-alpha-D-ribose 1-phosphate
Step 1 of 6: S-methyl-5-thioribose-1-phosphate isomerase (EC 5.3.1.23). Genes: mtnA (BQ8482_111352, A0A2P9AE88)
  5-(methylsulfanyl)-alpha-D-ribose 1-phosphate = 5-(methylsulfanyl)-D-ribulose 1-phosphate [RHEA:19989]
  5-deoxy-alpha-D-ribose 1-phosphate = 5-deoxy-D-ribulose 1-phosphate [RHEA:61296]
